Agmatine biosynthesis in Hordeum vulgare subsp. vulgare

Class: Amine and polyamine biosynthesis. Proteins placed by automatic annotation (unreviewed entries).

Sub-pathway: agmatine from L-arginine
Step 1 of 1: arginine decarboxylase (EC 4.1.1.19). Genes: F2D2M7, F2DGR4, LOC123426778 (M0XCI1), HORVU.MOREX.r3.2HG0104000 (A0A8I7B209)
  L-arginine + H(+) = agmatine + CO2 [RHEA:17641]

Not placed at a step:
Other members. Genes: LOC123413577 (A0A8I6YIA8)
